One subsystem of EMBL GEMs Salinispira pacifica L21 RPul D2, a genome-scale metabolic model of Salinispira pacifica L21 RPul D2: 3 reactions and 1 gene.
The model file names no subsystems; reactions are grouped by the subsystem or pathway that their identifiers have in BiGG, VMH, KEGG or MetaCyc, so a group may be only a fragment of its pathway.

1. Mannase
   H2O + Mannotetraose → D-Mannose + Mannotriose (beta-1,4)  (cytosol)
   Genes: WP_024269330.1

2. Mannase
   H2O + Mannotriose (beta-1,4) → D-Mannose + Mannobiose (beta-1,4)  (cytosol)
   Genes: WP_024269330.1

3. Mannase
   H2O + Mannobiose (beta-1,4) → 2 D-Mannose  (cytosol)
   Genes: WP_024269330.1

Subsystem: Mannan Metabolism